Poxalicum (Penicillium-GEMs): S-methyl-5-thio-alpha-D-ribose 1-phosphate degradation I
Organism: Penicillium oxalicum
4 reactions and 4 genes.
The model file names no subsystems; reactions are grouped by the subsystem or pathway that their identifiers have in BiGG, VMH, KEGG or MetaCyc, so a group may be only a fragment of its pathway.

1. no name ENZRXN-1483
   oxygen (OXYGEN-MOLECULE_CCO-CYTOSOL) + 1,2-dihydroxy-5-(methylthio)pent-1-en-3-one -> formate + H+ (PROTON_CCO-CYTOSOL) + 4-(methylthio)-2-oxobutanoate
   Genes: 3570

2. no name ENZRXN-22927
   L-methionine (MET_CCO-CYTOSOL) + 2-oxoglutaramate <-> 4-(methylthio)-2-oxobutanoate + L-glutamine (GLN_CCO-CYTOSOL)
   Genes: 5408

3. no name ENZRXN-1502
   S-methyl-5-thio-alpha-D-ribose 1-phosphate -> 5-methylthioribulose 1-phosphate
   Genes: 4383

4. no name ENZRXN8J2-1924
   5-methylthioribulose 1-phosphate -> H2O + 5-(methylthio)-2,3-dioxopentyl 1-phosphate
   Genes: 8597

Genes: 3570, 8597, 5408, 4383